Glutathione metabolism in Paracoccus homiensis

Class: Sulfur metabolism. Proteins placed by automatic annotation (unreviewed entries).

Member: glutathione gamma-glutamate hydrolase (EC 3.4.19.13); gamma-glutamyltransferase (EC 2.3.2.2). Genes: SAMN04489858_10337 (A0A1I0BT88)
  glutathione + H2O = L-cysteinylglycine + L-glutamate [RHEA:28807]
  an N-terminal (5-L-glutamyl)-[peptide] + an alpha-amino acid = 5-L-glutamyl amino acid + an N-terminal L-alpha-aminoacyl-[peptide] [RHEA:23904]
  an S-substituted glutathione + H2O = an S-substituted L-cysteinylglycine + L-glutamate [RHEA:59468]
